Glycine, serine, alanine, and threonine metabolism in Aeromonas molluscorum 848
Subsystem of EMBL GEMs Aeromonas molluscorum 848, a genome-scale metabolic model of Aeromonas molluscorum 848. It holds 3 reactions and 3 genes.
The model file names no subsystems; reactions are grouped by the subsystem or pathway that their identifiers have in BiGG, VMH, KEGG or MetaCyc, so a group may be only a fragment of its pathway.

reaction | equation | compartment | EC | gene rule | PMID
Glycine C acetyltransferase  irreversible | L-2-Amino-3-oxobutanoate + CoA → Acetyl-CoA + Glycine | cytosol | 2.3.1.37 | WP_005900574.1 | -
L-allo-Threonine Aldolase | L-Allo-threonine → Acetaldehyde + Glycine | cytosol | 4.1.2.5 | WP_005899382.1 or WP_005901560.1 | -
Threonine aldolase | L-Threonine → Acetaldehyde + Glycine | cytosol | 4.1.2.5 | WP_005899382.1 or WP_005901560.1 | -